C21-steroid hormone metabolism in Hypocryptadius cinnamomeus

Class: Lipid metabolism. Proteins placed by automatic annotation (unreviewed entries).

Member: cholesterol monooxygenase (side-chain-cleaving) (EC 1.14.15.6). Genes: Cyp11a1_1 (HYPCIN_R07088, A0A7L2QIA3)
  6 reduced [adrenodoxin] + cholesterol + 3 O2 + 6 H(+) = 4-methylpentanal + pregnenolone + 6 oxidized [adrenodoxin] + 4 H2O [RHEA:35739]
